Pathway: Aminobenzoate degradation - Clostridium asparagiforme
KEGG pathway casp00627
Organism: Clostridium asparagiforme (Prokaryotes > Bacteria > Clostridia > Enterocloster)
Derived from the reference map by orthology, which does not show that the pathway is active here.
Class: Metabolism > Xenobiotics biodegradation and metabolism

Reactions:
  Benzoyl phosphate => Benzoate. Benzoyl phosphate + H2O <=> Benzoate + Orthophosphate (R01421, EC 3.6.1.7). Catalysed by acylphosphatase: NQ535_18480.
  4-Hydroxy-3-methoxy-benzaldehyde => Vanillate. 4-Hydroxy-3-methoxy-benzaldehyde + NAD+ + H2O <=> Vanillate + NADH + H+ (R05699, EC 1.2.1.67). Catalysed by vanillin dehydrogenase: NQ535_04485.
  Phenol => 4-Hydroxybenzoate. 4-Hydroxybenzoate <=> Phenol + CO2 (R01238, EC 4.1.1.61). Catalysed by flavin prenyltransferase: NQ535_27890.
  Benzamide => Benzoate. Benzamide + H2O <=> Benzoate + Ammonia (R05590, EC 3.5.1.4). Catalysed by amidase: NQ535_25340.
  Gallate => 1,2,3-Trihydroxybenzene. Gallate <=> 1,2,3-Trihydroxybenzene + CO2 (R03247, EC 4.1.1.59). Catalysed by gallate decarboxylase subunit C: NQ535_27885.
